Glycerophospholipid metabolism in Ferrovum myxofaciens

Class: Membrane lipid metabolism. Proteins placed by automatic annotation (unreviewed entries).

Member: glycerol-3-phosphate dehydrogenase [NAD(P)(+)] (EC 1.1.1.94); glycerol-3-phosphate dehydrogenase (NAD(+)) (EC 1.1.1.8). Genes: gpsA (FEMY_04030, A0A859AB67)
  sn-glycerol 3-phosphate + NAD(+) = dihydroxyacetone phosphate + NADH + H(+) [RHEA:11092]
  sn-glycerol 3-phosphate + NADP(+) = dihydroxyacetone phosphate + NADPH + H(+) [RHEA:11096]
